fluoroacetate and fluorothreonine biosynthesis

Organism: Streptococcus pneumoniae D39
Source: SPNE373153Cyc 17.0 (computationally predicted pathway/genome database)

Steps:
1. S-adenosyl-L-methionine + fluoride => 5'-deoxy-5'-fluoroadenosine + L-methionine (EC 2.5.1.63; 2.5.1.63-RXN)
   enzyme: 5'-fluoro-5'-deoxyadenosine synthase, encoded by SPD_0431; located in unknown space; evidence: computational, PMID 15189570
2. 5'-deoxy-5'-fluoroadenosine + phosphate => adenine + 5-fluoro-5-deoxy-D-ribose-1-phosphate (EC 2.4.2.1; RXN-11743)
   enzyme: purine nucleoside phosphorylase, encoded by deoD (SPD_0730), SPD_0726; located in cytoplasm
3. 5-fluoro-5-deoxy-D-ribose-1-phosphate => 5-fluoro-5-deoxy-d-ribulose-1-phosphate (EC 5.3.1; RXN-11744)
   no enzyme is linked to this step in the database
4. 5-fluoro-5-deoxy-d-ribulose-1-phosphate => fluoroacetaldehyde + dihydroxyacetone phosphate (RXN-11745)
   no enzyme is linked to this step in the database
5. fluoroacetaldehyde + H2O + NAD+ => fluoroacetate + NADH + 2 H+ (EC 1.2.1.69; RXN-11746)
   no enzyme is linked to this step in the database
6. fluoroacetaldehyde + L-threonine => acetaldehyde + 4-fluorothreonine (EC 2.2.1.8; RXN-11747)
   no enzyme is linked to this step in the database
   follows step 4

Genes (3): SPD_0431, deoD, SPD_0726

Identifier: PWY-6644
Pathway class: Secondary Metabolites Biosynthesis
Evidence: computational
